PHAs Metabolism in Clostridium puniceum DSM 2619
Subsystem of EMBL GEMs Clostridium puniceum DSM 2619, a genome-scale metabolic model of Clostridium puniceum DSM 2619. It holds 4 reactions.
The model file names no subsystems; reactions are grouped by the subsystem or pathway that their identifiers have in BiGG, VMH, KEGG or MetaCyc, so a group may be only a fragment of its pathway.

reaction | equation | compartment | EC | gene rule | PMID
3HAACOAT120: 3 Hydroxyacyl ACPCoA Transacylase | (R)-3-Hydroxydodecanoyl-[acyl-carrier protein] + CoA <=> Acyl carrier protein + (R)-3-Hydroxydodecanoyl-CoA | cytosol | - | - | -
3HAACOAT140: 3 Hydroxyacyl ACPCoA Transacylase | (R)-3-Hydroxytetradecanoyl-[acyl-carrier protein] + CoA <=> Acyl carrier protein + (R)-3-hydroxytetradecanoyl-coa | cytosol | - | - | -
RHACOAR140: 3R  3 Hydroxyacyl CoANADP oxidoreductase | 3-Oxotetradecanoyl-CoA + H+ + NADPH <=> NADP+ + (R)-3-hydroxytetradecanoyl-coa | cytosol | 1.1.1.36 | - | -
RHACOAR120: R  Hydroxyacyl CoANADP oxidoreductase | 3-Oxododecanoyl-CoA + H+ + NADPH <=> NADP+ + (R)-3-Hydroxydodecanoyl-CoA | cytosol | - | - | -